Teichoic acid biosynthesis - Bifidobacterium lemurum
KEGG pathway blem00552
Organism: Bifidobacterium lemurum (Prokaryotes > Bacteria > Actinomycetota > Bifidobacterium)
Projected from a reference pathway through KEGG orthologs, so not all of it need apply to this organism.
Class: Metabolism > Glycan biosynthesis and metabolism

## Reactions
* CDP-choline + (FucNAc4N)1 (GalNAc)2 (Glc)1 (Rib-ol)1 (P)1 (PP-Und)1 => (Cho)1 (FucNAc4N)1 (GalNAc)2 (Glc)1 (Rib-ol)1 (P)2 (PP-Und)1. CDP-choline + G13199 <=> CMP + G13200 (R12821, EC 2.7.8.-). Catalysed by lipopolysaccharide cholinephosphotransferase: BL8807_03330.
* di-trans,poly-cis-Undecaprenyl diphosphate => di-trans,poly-cis-Undecaprenyl phosphate. di-trans,poly-cis-Undecaprenyl diphosphate + H2O <=> di-trans,poly-cis-Undecaprenyl phosphate + Orthophosphate (R05627, EC 3.6.1.27). Catalysed by undecaprenyl-diphosphatase: BL8807_09720.
* UDP-N-acetyl-D-glucosamine + di-trans,poly-cis-Undecaprenyl phosphate => N-Acetyl-alpha-D-glucosaminyl-diphospho-ditrans,octacis-undecaprenol. UDP-N-acetyl-D-glucosamine + di-trans,poly-cis-Undecaprenyl phosphate <=> N-Acetyl-alpha-D-glucosaminyl-diphospho-ditrans,octacis-undecaprenol + UMP (R12859, EC 2.7.8.33). Catalysed by UDP-GlcNAc:undecaprenyl-phosphate/decaprenyl-phosphate GlcNAc-1-phosphate transferase: BL8807_01210.
* UDP-D-glucose + 1,2-Diacyl-sn-glycerol => alpha-Glc-DAG. UDP-D-glucose + 1,2-Diacyl-sn-glycerol <=> UDP + alpha-Glc-DAG (R12902, EC 2.4.1.337). Catalysed by 1,2-diacylglycerol 3-alpha-glucosyltransferase: BL8807_07425.
